Organism: Notothenia coriiceps. Proteins placed by automatic annotation (unreviewed entries).

Member: NADP-retinol dehydrogenase (EC 1.1.1.300). Genes: LOC104963500 (A0A6I9PYV7)
  all-trans-retinol + NADP(+) = all-trans-retinal + NADPH + H(+) [RHEA:25033]

Pathway: retinol metabolism (cofactor metabolism) in Notothenia coriiceps.
